# Pantothenate and CoA biosynthesis - Psychrobacillus sp. AK 1817
KEGG pathway psyh00770
Organism: Psychrobacillus sp. AK 1817 (Prokaryotes > Bacteria > Bacilli > Psychrobacillus)
Genes are placed on KEGG's reference pathway by orthology. The organism may not use every step.
Class: Metabolism > Metabolism of cofactors and vitamins

Pantothenate biosynthesis, valine/L-aspartate => pantothenate (module M00119, complete in this genome):
(1) L-Valine <=> 3-Methyl-2-oxobutanoic acid. L-Valine + 2-Oxoglutarate <=> 3-Methyl-2-oxobutanoic acid + L-Glutamate (R01214, EC 2.6.1.42). Catalysed by branched-chain amino acid aminotransferase: D0S48_07530.
(2) 3-Methyl-2-oxobutanoic acid => 2-Dehydropantoate. 5,10-Methylenetetrahydrofolate + 3-Methyl-2-oxobutanoic acid + H2O <=> Tetrahydrofolate + 2-Dehydropantoate (R01226, EC 2.1.2.11). Catalysed by 3-methyl-2-oxobutanoate hydroxymethyltransferase: panB (D0S48_03555).
(3) 2-Dehydropantoate <=> (R)-Pantoate. (R)-Pantoate + NADP+ <=> 2-Dehydropantoate + NADPH + H+ (R02472, EC 1.1.1.169). Catalysed by 2-dehydropantoate 2-reductase: D0S48_06020.
(4) New starting compound: L-Aspartate => beta-Alanine. L-Aspartate <=> beta-Alanine + CO2 (R00489, EC 4.1.1.11). Catalysed by aspartate 1-decarboxylase: panD (D0S48_03545).
(5) (R)-Pantoate + beta-Alanine => Pantothenate. ATP + (R)-Pantoate + beta-Alanine <=> AMP + Diphosphate + Pantothenate (R02473, EC 6.3.2.1). Catalysed by pantoate--beta-alanine ligase: D0S48_03550.

Coenzyme A biosynthesis, pantothenate => CoA (module M00120, complete in this genome):
(1) Pantothenate => D-4'-Phosphopantothenate. ATP + Pantothenate <=> ADP + D-4'-Phosphopantothenate (R03018, EC 2.7.1.33). Catalysed by type III pantothenate kinase: D0S48_11915; type II pantothenate kinase: D0S48_03150.
(2) D-4'-Phosphopantothenate => (R)-4'-Phosphopantothenoyl-L-cysteine. CTP + D-4'-Phosphopantothenate + L-Cysteine <=> CMP + Diphosphate + (R)-4'-Phosphopantothenoyl-L-cysteine (R04231, EC 6.3.2.5). Catalysed by phosphopantothenoylcysteine decarboxylase / phosphopantothenate---cysteine ligase: coaBC (D0S48_05735).
(3) (R)-4'-Phosphopantothenoyl-L-cysteine => Pantetheine 4'-phosphate. (R)-4'-Phosphopantothenoyl-L-cysteine <=> Pantetheine 4'-phosphate + CO2 (R03269, EC 4.1.1.36). Catalysed by phosphopantothenoylcysteine decarboxylase / phosphopantothenate---cysteine ligase: coaBC.
(4) Pantetheine 4'-phosphate <=> Dephospho-CoA. ATP + Pantetheine 4'-phosphate <=> Diphosphate + Dephospho-CoA (R03035, EC 2.7.7.3). Catalysed by pantetheine-phosphate adenylyltransferase: D0S48_06080.
(5) Dephospho-CoA => CoA. ATP + Dephospho-CoA <=> ADP + CoA (R00130, EC 2.7.1.24). Catalysed by dephospho-CoA kinase: D0S48_19945.

Further reactions:
3-Aminopropanal => beta-Alanine. 3-Aminopropanal + NAD+ + H2O <=> beta-Alanine + NADH + H+ (R00904, EC 1.2.1.3). Catalysed by aldehyde dehydrogenase (NAD+): D0S48_01800, D0S48_06620, D0S48_07765.
CoA + Apo-[acyl-carrier protein] => Acyl-carrier protein + Adenosine 3',5'-bisphosphate. CoA + Apo-[acyl-carrier protein] <=> Adenosine 3',5'-bisphosphate + Acyl-carrier protein (R01625, EC 2.7.8.7). Catalysed by holo-[acyl-carrier protein] synthase: D0S48_15220.
Pyruvate => (S)-2-Acetolactate. (S)-2-Acetolactate + CO2 <=> 2 Pyruvate (R00226, EC 2.2.1.6). Catalysed by acetolactate synthase I/II/III large subunit: ilvB (D0S48_07070), D0S48_10615; acetolactate synthase I/III small subunit: D0S48_07065.
(S)-2-Acetolactate => (R)-2,3-Dihydroxy-3-methylbutanoate. (R)-2,3-Dihydroxy-3-methylbutanoate + NADP+ <=> (S)-2-Acetolactate + NADPH + H+ (R04439, EC 1.1.1.86). Catalysed by ketol-acid reductoisomerase: D0S48_07060.
(R)-2,3-Dihydroxy-3-methylbutanoate => 3-Methyl-2-oxobutanoic acid. (R)-2,3-Dihydroxy-3-methylbutanoate <=> 3-Methyl-2-oxobutanoic acid + H2O (R04441, EC 4.2.1.9). Catalysed by dihydroxy-acid dehydratase: ilvD (D0S48_07075).
3-Ureidopropionate => beta-Alanine. 3-Ureidopropionate + H2O <=> beta-Alanine + CO2 + Ammonia (R00905, EC 3.5.1.6). Catalysed by beta-ureidopropionase / N-carbamoyl-L-amino-acid hydrolase: D0S48_14990.
Pantetheine => Pantetheine 4'-phosphate. ATP + Pantetheine <=> ADP + Pantetheine 4'-phosphate (R02971, EC 2.7.1.33). Catalysed by type III pantothenate kinase: D0S48_11915; type II pantothenate kinase: D0S48_03150.
N-((R)-Pantothenoyl)-L-cysteine => (R)-4'-Phosphopantothenoyl-L-cysteine. ATP + N-((R)-Pantothenoyl)-L-cysteine <=> ADP + (R)-4'-Phosphopantothenoyl-L-cysteine (R04391, EC 2.7.1.33). Catalysed by type III pantothenate kinase: D0S48_11915; type II pantothenate kinase: D0S48_03150.

Modules complete in this genome:
Valine/isoleucine biosynthesis, pyruvate => valine / 2-oxobutanoate => isoleucine (M00019)
Pantothenate biosynthesis, valine/L-aspartate => pantothenate (M00119)
Coenzyme A biosynthesis, pantothenate => CoA (M00120)
